Tryptophan metabolism - Paraburkholderia acidisoli
KEGG pathway pacs00380
Organism: Paraburkholderia acidisoli (Prokaryotes > Bacteria > Betaproteobacteria > Paraburkholderia)
Projected from a reference pathway through KEGG orthologs, so not all of it need apply to this organism.
Class: Metabolism > Amino acid metabolism

Reactions
L-Tryptophan => L-Formylkynurenine. L-Tryptophan + Oxygen <=> L-Formylkynurenine (R00678, EC 1.13.11.11). Catalysed by tryptophan 2,3-dioxygenase: kynA (FAZ98_02550).
L-Formylkynurenine => L-Kynurenine. L-Formylkynurenine + H2O <=> Formate + L-Kynurenine (R01959, EC 3.5.1.9). Catalysed by arylformamidase: kynB (FAZ98_02560).
3-Hydroxy-L-kynurenine => 3-Hydroxyanthranilate. 3-Hydroxy-L-kynurenine + H2O <=> 3-Hydroxyanthranilate + L-Alanine (R02668, EC 3.7.1.3). Catalysed by kynureninase: kynU (FAZ98_02555), FAZ98_25460, FAZ98_29580.
3-Hydroxyanthranilate => Cinnavalininate. 2 3-Hydroxyanthranilate + 4 Oxygen <=> Cinnavalininate + 2 Superoxide + 2 Hydrogen peroxide + 2 H+ (R02670, EC 1.11.1.21, 1.11.1.6). Catalysed by catalase: FAZ98_02185, FAZ98_14790, FAZ98_16830, FAZ98_21750, katE (FAZ98_24075), FAZ98_25180; catalase-peroxidase: katG (FAZ98_14815), katG (FAZ98_17655).
Indole-3-acetaldehyde => Indole-3-acetate. Indole-3-acetaldehyde + NAD+ + H2O <=> Indole-3-acetate + NADH + H+ (R02678, EC 1.2.1.3). Catalysed by aldehyde dehydrogenase (NAD+): FAZ98_03640, FAZ98_09110, FAZ98_24635, FAZ98_25555, FAZ98_32600.
(Indol-3-yl)acetamide => Indole-3-acetate. (Indol-3-yl)acetamide + H2O <=> Indole-3-acetate + Ammonia (R03096, EC 3.5.1.4, 3.5.1.-). Catalysed by amidase: FAZ98_00495, FAZ98_18210, FAZ98_22595, FAZ98_25050, FAZ98_26250, FAZ98_29840, FAZ98_29960; indoleacetamide hydrolase: iaaH (FAZ98_19890).
3-Indoleacetonitrile => Indole-3-acetate. 3-Indoleacetonitrile + 2 H2O <=> Indole-3-acetate + Ammonia (R03093, EC 3.5.5.1). Catalysed by nitrilase: FAZ98_26960.
L-Formylkynurenine => Formylanthranilate. L-Formylkynurenine + H2O <=> Formylanthranilate + L-Alanine (R03936, EC 3.7.1.3). Catalysed by kynureninase: kynU, FAZ98_25460, FAZ98_29580.
Formylanthranilate => Anthranilate. Formylanthranilate + H2O <=> Formate + Anthranilate (R00988, EC 3.5.1.9). Catalysed by arylformamidase: kynB.
L-Kynurenine => Anthranilate. L-Kynurenine + H2O <=> Anthranilate + L-Alanine (R00987, EC 3.7.1.3). Catalysed by kynureninase: kynU, FAZ98_25460, FAZ98_29580.
2-Oxoadipate => Glutaryl-CoA. 2-Oxoadipate + CoA + NAD+ <=> Glutaryl-CoA + CO2 + NADH + H+ (R01933, EC 1.2.1.-). Catalysed by dihydrolipoyl dehydrogenase: lpdA (FAZ98_05485), lpdA (FAZ98_08155), FAZ98_24440; 2-oxoglutarate dehydrogenase E2 component (dihydrolipoamide succinyltransferase): odhB (FAZ98_08160).
Glutaryl-CoA => Crotonoyl-CoA. Glutaryl-CoA + Electron-transferring flavoprotein <=> Crotonoyl-CoA + Reduced electron-transferring flavoprotein + CO2 (R02488, EC 1.3.8.6). Catalysed by glutaryl-CoA dehydrogenase: FAZ98_10885.
Crotonoyl-CoA => (S)-3-Hydroxybutanoyl-CoA. (S)-3-Hydroxybutanoyl-CoA <=> Crotonoyl-CoA + H2O (R03026, EC 4.2.1.17). Catalysed by enoyl-CoA hydratase: FAZ98_12220.
Acetoacetyl-CoA => Acetyl-CoA. 2 Acetyl-CoA <=> CoA + Acetoacetyl-CoA (R00238, EC 2.3.1.9). Catalysed by acetyl-CoA C-acetyltransferase: FAZ98_07260, FAZ98_07285, FAZ98_10190, FAZ98_14495, FAZ98_24380.
5-Hydroxy-N-formylkynurenine => 5-Hydroxykynurenine. 5-Hydroxy-N-formylkynurenine + H2O <=> 5-Hydroxykynurenine + Formate (R04911, EC 3.5.1.9). Catalysed by arylformamidase: kynB.
5-Hydroxyindoleacetaldehyde => 5-Hydroxyindoleacetate. 5-Hydroxyindoleacetaldehyde + NAD+ + H2O <=> 5-Hydroxyindoleacetate + H+ + NADH (R04903, EC 1.2.1.3). Catalysed by aldehyde dehydrogenase (NAD+): FAZ98_03640, FAZ98_09110, FAZ98_24635, FAZ98_25555, FAZ98_32600.
